Organism: Schizosaccharomyces pombe

Inferred computationally, by protein orthology, from the curated human pathway; names of forms and residue numbers follow that pathway's proteins.

Steps:

Reaction 1: SLC35A1 exchanges CMP-Neu5Ac for CMP
CMP-Neu5Ac [cytosol] + CMP [Golgi lumen] → CMP-Neu5Ac [Golgi lumen] + CMP [cytosol]
Enzyme or catalyst: gms1(1-337) [Golgi membrane], CMP-N-acetylneuraminate transmembrane transporter activity
Where:
  CMP-Neu5Ac = CMP-N-acetyl-beta-neuraminate(2-)
  CMP = cytidine 5'-monophosphate(2-)
References, PMID: 9010752, 15576474

Genes (1): gms1

These steps make up the pathway: Sialic acid metabolism
Reactome R-SPO-4085001

Part of: Synthesis of substrates in N-glycan biosythesis

References, PMID: 21689720, 22526796